A KEGG organism pathway
Organism: Rickettsia conorii (Prokaryotes > Bacteria > Alphaproteobacteria > Rickettsia)
The steps and any description are KEGG's general ones. This genome's genes are matched to them by orthology.

Reaction sequence 1 (genes listed for only part of it):
1) D-Mannose => D-Mannose 6-phosphate. Reaction R01326. No gene is listed for this step.
2) D-Mannose 6-phosphate <=> D-Mannose 1-phosphate (R01818, EC 5.4.2.8). Catalysed by phosphomannomutase: exoC (RC0657).
3) D-Mannose 1-phosphate => GDP-mannose. GTP + D-Mannose 1-phosphate <=> Diphosphate + GDP-mannose (R00885, EC 2.7.7.13). Catalysed by mannose-1-phosphate guanylyltransferase: RC1039, RC1040.

Further reactions:
D-Allose 6-phosphate <=> D-Allulose 6-phosphate (R09030, EC 5.3.1.6). Catalysed by ribose 5-phosphate isomerase B: lacA (RC0402).

The pathway described above: Fructose and mannose metabolism - Rickettsia conorii
KEGG pathway rco00051
Class: Metabolism > Carbohydrate metabolism
